A KEGG organism pathway
Organism: Mixta calida (Prokaryotes > Bacteria > Enterobacteria > Mixta)
Derived from the reference map by orthology, which does not show that the pathway is active here.

Genes:
- C2E16_00595: FliC/FljB family flagellin [K02406]
- C2E16_12880: flagellin FliC [K02406]
- C2E16_12885: flagellin FliC [K02406]
- C2E16_18600: flagellin [K02406]
- C2E16_00285: type 1 fimbrial protein [K07345]
- C2E16_01290: type 1 fimbrial protein [K07345]
- C2E16_03020: ferrous iron transporter B [K07345]

This pathway is Shigellosis - Mixta calida.
KEGG pathway pcd05131
Class: Human Diseases > Infectious disease: bacterial
